Organism: Phyllostachys edulis
Source: MosobambooCyc enzyme list, placed on PMN pathways by enzyme name (computationally predicted pathway/genome database)

Reaction steps:
1. (+)-7-epi-jasmonoyl-L-isoleucine + NADPH + dioxygen + H+ => (+)-7-epi-12-hydroxyjasmonoyl-L-isoleucine + NADP+ + H2O (EC 1.14.13)
   enzyme: jasmonoyl-L-amino acid 12-hydroxylase, encoded by PH02Gene47002, PH02Gene11763, PH02Gene04537, PH02Gene15907, PH02Gene31072, PH02Gene26597, PH02Gene26865, PH02Gene09886, PH02Gene51409, PH02Gene30917, PH02Gene21046
2. (+)-7-epi-12-hydroxyjasmonoyl-L-isoleucine + a reduced [NADPH-hemoprotein reductase] + dioxygen => (+)-7-epi-12-oxojasmonoyl-L-isoleucine + an oxidized [NADPH-hemoprotein reductase] + 2 H2O
   no enzyme is linked to this step in the database
3. (+)-7-epi-12-oxojasmonoyl-L-isoleucine + a reduced [NADPH-hemoprotein reductase] + dioxygen => (+)-7-epi-12-hydroxy-12-oxojasmonoyl-L-isoleucine + H2O + an oxidized [NADPH-hemoprotein reductase] + H+
   no enzyme is linked to this step in the database
4. (+)-7-epi-12-hydroxyjasmonoyl-L-isoleucine + H2O => cis-tuberonic acid + L-isoleucine (EC 3.5.1.127)
   enzyme: jasmonoyl-L-isoleucine hydrolase, encoded by PH02Gene26132, PH02Gene46318, PH02Gene41039, PH02Gene22112, PH02Gene23118, PH02Gene08981, PH02Gene06515, PH02Gene22162
   follows step 1
5. UDP-α-D-glucose + cis-tuberonic acid => cis-tuberonic acid glucoside + UDP + H+ (EC 2.4.1.-)
   no enzyme is linked to this step in the database
6. tuberonic acid + 3'-phosphoadenylyl-sulfate => adenosine 3',5'-bisphosphate + a 12-hydroxyjasmonate sulfate + H+ (EC 2.8.2)
   enzyme: 12-hydroxyjasmonate sulfotransferase, encoded by PH02Gene01463, PH02Gene46802, PH02Gene09784
   follows step 4

Genes (22): PH02Gene47002, PH02Gene11763, PH02Gene04537, PH02Gene15907, PH02Gene31072, PH02Gene26597, PH02Gene26865, PH02Gene09886, PH02Gene51409, PH02Gene30917, PH02Gene21046, PH02Gene26132, PH02Gene46318, PH02Gene41039, PH02Gene22112, PH02Gene23118, PH02Gene08981, PH02Gene06515, PH02Gene22162, PH02Gene01463, PH02Gene46802, PH02Gene09784

The pathway described above is: jasmonoyl-L-isoleucine inactivation

Identifier: PWY-7859
Pathway class: Metabolite Inactivation
Linked pathways: (+)-7-epi-jasmonoyl-L-isoleucine -> jasmonoyl-amino acid conjugates biosynthesis I
Expected taxonomic range: Viridiplantae
Expected taxonomic range: Viridiplantae
References: PMID 27459369, 17995915, 21576464, 25210037, 24467969, 12637544

Summary (from the reference record of this pathway):
Jasmonates, including the conjugate jasmonoyl-L-isoleucine (JA-ILe), are an important class of compounds, related to jasmonic acid, found in many, if not all, plant species. These compounds may participate in a number of biological processes including resistance to herbivores and some pathogens, senescence, reproductive development, and protection against ozone [PMID 16807821, 17513307, 19025383]. The hormonal action of jasmonate is controlled by the precise balance between its biosynthesis and inactivation. One of the main inactivation pathways is the oxidation of jasmonoyl-L-isoleucine at the C-12 position. Three successive oxidation steps, catalyzed by cytochromes P450 CYP94B3 and CYP94C1, can convert the compound to (+)-7-epi-12-hydroxyjasmonoyl-L-isoleucine (12-OHJA), (+)-7-epi-12-oxojasmonoyl-L-isoleucine and (+)-7-epi-12-hydroxy-12-oxojasmonoyl-L-isoleucine [PMID 22215670, 26164240]. The biological role of 12-OHJA is ambiguous. It has been shown to induce tuber formation in potatoes. It appears not to effect root growth and germination in tomato [PMID 17995915], although it does prompt distinct sets of transcriptional changes in that plant [PMID 17995915]. 12OH-JA-Ile is less effective than JA-Ile in promoting COI1-JAZ interaction, although it still maintains some activity as a receptor ligand [PMID 21576464]. 12COOH-JA-Ile, on the other hand, is completely inactive in promoting COI1-JAZ interaction [PMID 25210037]. A branching point exists at the level of (+)-7-epi-12-hydroxyjasmonoyl-L-isoleucine due to the action of hydrolases encoded by the ILL4 and ILL6 genes, which liberate the isoleucyl group, generating cis-tuberonic acid, which so far appears to be inactive. cis-tuberonic acid is known to be sulfated into a 12-hydroxyjasmonate sulfate (12-OHJA) [PMID 17995915] and glucosylated into cis-tuberonic acid glucoside [PMID 24467969]. No biological activity has been attributed to the sulfated 12-OHJA derivative. Unlike methyl JA, a 12-hydroxyjasmonate sulfate does not inhibit germination or root elongation in tomato seedlings [PMID 17995915]. Its fate is also not clear, but it is not likely to be a hydrolyzable storage form of hydroxyjasmonate because the Arabidopsis genome is not predicted to encode sulfatases [PMID 12637544].
